Pathway: Lysine degradation - Aeoliella mucimassa
KEGG pathway amuc00310
Organism: Aeoliella mucimassa (Prokaryotes > Bacteria > Planctomycetota > Aeoliella)
The steps and any description are KEGG's general ones. This genome's genes are matched to them by orthology.
Only part of this genome's gene assignments is listed here.
Class: Metabolism > Amino acid metabolism

[Reactions]
* (S)-2-Hydroxyglutarate => 2-Oxoglutarate. (S)-2-Hydroxyglutarate + Quinone <=> 2-Oxoglutarate + Hydroquinone (R12217, EC 1.1.5.13). Catalysed by (S)-2-hydroxyglutarate dehydrogenase: lhgO (Pan181_36500).
* Crotonoyl-CoA => (S)-3-Hydroxybutanoyl-CoA. (S)-3-Hydroxybutanoyl-CoA <=> Crotonoyl-CoA + H2O (R03026, EC 4.2.1.17). Catalysed by 3-hydroxyacyl-CoA dehydrogenase / enoyl-CoA hydratase / 3-hydroxybutyryl-CoA epimerase / enoyl-CoA isomerase: fadB (Pan181_50110).
* (S)-3-Hydroxybutanoyl-CoA <=> Acetoacetyl-CoA. (S)-3-Hydroxybutanoyl-CoA + NAD+ <=> Acetoacetyl-CoA + NADH + H+ (R01975, EC 1.1.1.35). Catalysed by 3-hydroxyacyl-CoA dehydrogenase / enoyl-CoA hydratase / 3-hydroxybutyryl-CoA epimerase / enoyl-CoA isomerase: fadB.
* Acetoacetyl-CoA => Acetyl-CoA. 2 Acetyl-CoA <=> CoA + Acetoacetyl-CoA (R00238, EC 2.3.1.9). Catalysed by acetyl-CoA C-acetyltransferase: bktB (Pan181_30540).
* L-2-Aminoadipate 6-semialdehyde <=> L-2-Aminoadipate (R13037). Catalysed by L-aminoadipate-semialdehyde dehydrogenase: gabD (Pan181_40940).
* [Dihydrolipoyllysine-residue succinyltransferase] S-glutaryldihydrolipoyllysine => Glutaryl-CoA. Glutaryl-CoA + Enzyme N6-(dihydrolipoyl)lysine <=> CoA + [Dihydrolipoyllysine-residue succinyltransferase] S-glutaryldihydrolipoyllysine (R02571, EC 2.3.1.61). Catalysed by 2-oxoglutarate dehydrogenase E2 component (dihydrolipoamide succinyltransferase): sucB (Pan181_11740).
* Enzyme N6-(dihydrolipoyl)lysine => Enzyme N6-(lipoyl)lysine. Enzyme N6-(dihydrolipoyl)lysine + NAD+ <=> Enzyme N6-(lipoyl)lysine + NADH + H+ (R07618, EC 1.8.1.4). Catalysed by dihydrolipoyl dehydrogenase: lpdA (Pan181_06810), lpd3 (Pan181_11730).
* 4-Trimethylammoniobutanal => 4-Trimethylammoniobutanoate. 4-Trimethylammoniobutanal + NAD+ + H2O <=> 4-Trimethylammoniobutanoate + NADH + H+ (R03283, EC 1.2.1.3). Catalysed by aldehyde dehydrogenase (NAD+): betB (Pan181_26470).
